Terpenoid backbone biosynthesis in Diplocloster agilis
Subsystem of 2850323.3 (emmamglass/ProbioticsAndWomensHealth), a genome-scale metabolic model of Diplocloster agilis. It holds 12 reactions and 13 genes.
The model file names no subsystems; reactions are grouped by the subsystem or pathway that their identifiers have in BiGG, VMH, KEGG or MetaCyc, so a group may be only a fragment of its pathway.
Identifiers like bhan:CGC63_12540 are KEGG genes, often of other species, which seem to stand in for this genome's matching genes.

- 2-C-methyl-D-erythritol2-4-cyclodiphosphate + 2 H+ + 2 Reducedferredoxin ⇌ H2O + 1-Hydroxy-2-methyl-2-butenyl 4-diphosphate + 2 Oxidizedferredoxin in the cytosol. (E)-4-hydroxy-3-methylbut-2-en-1-yl-diphosphate:oxidized ferredoxin (EC 1.17.7.1), encoded by bhan:CGC63_12540.
- 1-Hydroxy-2-methyl-2-butenyl 4-diphosphate + NADH + H+ → H2O + NAD + DMAPP in the cytosol. (E)-4-hydroxy-3-methylbut-2-en-1-yl diphosphate reductase (EC 1.17.1.2), encoded by sth:STH1670 or bhan:CGC63_06590 or piv:NCTC13079_00754.
- Isopentenyldiphosphate ⇌ DMAPP in the cytosol. Isopentenylpyrophosphate Isomerase (EC 5.3.3.2), encoded by wfu:AXE80_09980.
- Isopentenyldiphosphate + DMAPP → PPi + H+ + Geranyldiphosphate in the cytosol. (2E,6E)-farnesyl diphosphate synthetase (EC 2.5.1.1), encoded by rho:RHOM_08835.
- Geranyldiphosphate + Isopentenyldiphosphate → PPi + H+ + Farnesyldiphosphate in the cytosol. (2E,6E)-farnesyl diphosphate synthase (EC 2.5.1.10), encoded by rho:RHOM_08835.
- Farnesyldiphosphate + 4 Isopentenyldiphosphate → all-trans-Heptaprenyl diphosphate + 4 PPi + 4 H+ in the cytosol. Heppp Synthase (EC 2.5.1.30), encoded by sth:STH903 or rho:RHOM_08295.
- Isopentenyldiphosphate + Farnesyldiphosphate → Geranylgeranyl diphosphate + PPi + H+ in the cytosol. Trans,Trans-Farnesyl-Diphosphate:Isopentenyl-Diphosphate Farnesyltranstransferase (EC 2.5.1.29), encoded by rho:RHOM_08835.
- NADPH + H+ + 1-Hydroxy-2-methyl-2-butenyl 4-diphosphate → H2O + NADP + Isopentenyldiphosphate in the cytosol. (E)-4-hydroxy-3-methylbut-2-en-1-yl diphosphate reductase (EC 1.17.1.2), encoded by sth:STH1670 or bhan:CGC63_06590 or piv:NCTC13079_00754.
- 7 Isopentenyldiphosphate + trans,trans,cis-Geranylgeranyl diphosphate → Bactoprenyl diphosphate + 7 PPi + 7 H+ in the cytosol. Di-Trans,Poly-Cis-Decaprenyl-Diphosphate:Isopentenyl-Diphosphate (EC 2.5.1.31), encoded by csci:HDCHBGLK_02750.
- 2-C-methyl-D-erythritol4-phosphate + NADP ⇌ NADPH + H+ + 1-deoxy-D-xylulose5-phosphate in the cytosol. 1-Deoxy-D-xylulose-5-phosphate isomeroreductase (EC 1.1.1.267), encoded by psim:KR76_10670 or rob:CK5_30100.
- CMP + 2-C-methyl-D-erythritol2-4-cyclodiphosphate → 2-phospho-4--cytidine5-diphospho-2-C-methyl-D-erythritol in the cytosol. 2-C-methyl-D-erythritol 2,4-cyclodiphosphate synthase (EC 4.6.1.12), encoded by arf:AR1Y2_0940.
- 4--cytidine5-diphospho-2-C-methyl-D-erythritol + ATP ⇌ ADP + H+ + 2-phospho-4--cytidine5-diphospho-2-C-methyl-D-erythritol in the cytosol. Cdp-Me Kinase (EC 2.7.1.148), encoded by rix:RO1_21160.